Biotin metabolism - Flavobacterium sediminis
KEGG pathway fse00780
Organism: Flavobacterium sediminis (Prokaryotes > Bacteria > Bacteroidota > Flavobacterium)
Projected from a reference pathway through KEGG orthologs, so not all of it need apply to this organism.
Only part of this genome's gene assignments is listed here.
Class: Metabolism > Metabolism of cofactors and vitamins

[Reactions]
- Malonyl-[acp] methyl ester => 3-Ketoglutaryl-[acp] methyl ester. Malonyl-[acp] methyl ester + Malonyl-[acyl-carrier protein] <=> 3-Ketoglutaryl-[acp] methyl ester + CO2 + Acyl-carrier protein (R10115, EC 2.3.1.179). Catalysed by 3-oxoacyl-[acyl-carrier-protein] synthase II: fabF (DI487_06120).
- 3-Ketoglutaryl-[acp] methyl ester => 3-Hydroxyglutaryl-[acp] methyl ester. 3-Ketoglutaryl-[acp] methyl ester + NADPH + H+ <=> 3-Hydroxyglutaryl-[acp] methyl ester + NADP+ (R10116, EC 1.1.1.100). Catalysed by 3-oxoacyl-[acyl-carrier protein] reductase: fabG (DI487_15075).
- Glutaryl-[acp] methyl ester => 3-Ketopimeloyl-[acp] methyl ester. Glutaryl-[acp] methyl ester + Malonyl-[acyl-carrier protein] <=> 3-Ketopimeloyl-[acp] methyl ester + CO2 + Acyl-carrier protein (R10119, EC 2.3.1.179). Catalysed by 3-oxoacyl-[acyl-carrier-protein] synthase II: fabF.
- 3-Ketopimeloyl-[acp] methyl ester => 3-Hydroxypimeloyl-[acp] methyl ester. 3-Ketopimeloyl-[acp] methyl ester + NADPH + H+ <=> 3-Hydroxypimeloyl-[acp] methyl ester + NADP+ (R10120, EC 1.1.1.100). Catalysed by 3-oxoacyl-[acyl-carrier protein] reductase: fabG.
- Biotin => Biotinyl-5'-AMP. ATP + Biotin <=> Diphosphate + Biotinyl-5'-AMP (R01074, EC 6.3.4.15). Catalysed by BirA family transcriptional regulator, biotin operon repressor / biotin---[acetyl-CoA-carboxylase] ligase: DI487_12015.
- Biotinyl-5'-AMP => Holo-[carboxylase]. Biotinyl-5'-AMP + Apo-[carboxylase] <=> AMP + Holo-[carboxylase] (R05145, EC 6.3.4.15). Catalysed by BirA family transcriptional regulator, biotin operon repressor / biotin---[acetyl-CoA-carboxylase] ligase: DI487_12015.
